A KEGG organism pathway
Organism: Silene latifolia (white campion) (Eukaryotes > Plants > Eudicots > Pink family)
Genes are placed on KEGG's reference pathway by orthology. The organism may not use every step.
Only part of this genome's gene assignments is listed here.

Reactions
  Palmitoyl-CoA => trans-Hexadec-2-enoyl-CoA. Palmitoyl-CoA + FAD <=> trans-Hexadec-2-enoyl-CoA + FADH2 (R01279, EC 1.3.3.6). Catalysed by acyl-CoA oxidase: 141592282.
  Tetradecanoyl-CoA => trans-Tetradec-2-enoyl-CoA. Tetradecanoyl-CoA + FAD <=> trans-Tetradec-2-enoyl-CoA + FADH2 (R03990, EC 1.3.3.6). Catalysed by acyl-CoA oxidase: 141592282.
  Lauroyl-CoA => 2-trans-Dodecenoyl-CoA. Lauroyl-CoA + FAD <=> 2-trans-Dodecenoyl-CoA + FADH2 (R03857, EC 1.3.3.6). Catalysed by acyl-CoA oxidase: 141592282.
  Decanoyl-CoA => trans-Dec-2-enoyl-CoA. Decanoyl-CoA + FAD <=> trans-Dec-2-enoyl-CoA + FADH2 (R04754, EC 1.3.3.6). Catalysed by acyl-CoA oxidase: 141592282.
  Octanoyl-CoA => trans-Oct-2-enoyl-CoA. Octanoyl-CoA + FAD <=> trans-Oct-2-enoyl-CoA + FADH2 (R03777, EC 1.3.3.6). Catalysed by acyl-CoA oxidase: 141592282.
  Hexanoyl-CoA => trans-Hex-2-enoyl-CoA. Hexanoyl-CoA + FAD <=> trans-Hex-2-enoyl-CoA + FADH2 (R04751, EC 1.3.3.6). Catalysed by acyl-CoA oxidase: 141592282.
  3-Oxohexanoyl-CoA <=> Butanoyl-CoA + Acetyl-CoA. Acetyl-CoA + Butanoyl-CoA <=> CoA + 3-Oxohexanoyl-CoA (R01177, EC 2.3.1.9). Catalysed by acetyl-CoA C-acetyltransferase: 141638973, 141656938.
  Butanoyl-CoA => Crotonoyl-CoA. Butanoyl-CoA + FAD <=> FADH2 + Crotonoyl-CoA (R01175, EC 1.3.3.6). Catalysed by acyl-CoA oxidase: 141592282.
  Acetoacetyl-CoA <=> Acetyl-CoA. 2 Acetyl-CoA <=> CoA + Acetoacetyl-CoA (R00238, EC 2.3.1.9). Catalysed by acetyl-CoA C-acetyltransferase: 141638973, 141656938.
  Hexadecanoic acid <=> Palmitoyl-CoA. ATP + Hexadecanoic acid + CoA <=> AMP + Palmitoyl-CoA + Diphosphate (R01280, EC 6.2.1.3). Catalysed by long-chain-fatty-acid---CoA ligase: 141596306, 141599976, 141611236.
  Primary alcohol <=> Aldehyde. Primary alcohol + NAD+ <=> Aldehyde + NADH + H+ (R00623, EC 1.1.1.1). Catalysed by alcohol dehydrogenase: 141592688; S-(hydroxymethyl)glutathione dehydrogenase / alcohol dehydrogenase: 141586514, 141592047, 141594743, 141604199; alcohol dehydrogenase class-P: 141598804, 141605406.
  Aldehyde <=> Fatty acid. Aldehyde + NAD+ + H2O <=> Fatty acid + NADH + H+ (R00631, EC 1.2.1.3). Catalysed by aldehyde dehydrogenase (NAD+): 141598612, 141642845; aldehyde dehydrogenase family 7 member A1: 141613649.
  Fatty acid => omega-Hydroxy fatty acid. Fatty acid + Oxygen + [Reduced NADPH---hemoprotein reductase] <=> omega-Hydroxy fatty acid + [Oxidized NADPH---hemoprotein reductase] + H2O (R01348, EC 1.14.14.80). Catalysed by long-chain fatty acid omega-monooxygenase: 141619894; long-chain fatty acid omega-monooxygenase: 141633433.

The pathway described above: Fatty acid degradation - Silene latifolia (white campion)
KEGG pathway slaf00071
Class: Metabolism > Lipid metabolism

Modules complete in this genome
  beta-Oxidation, acyl-CoA synthesis (M00086)
  beta-Oxidation (M00087)
